Target: Med26
Organism: Rattus norvegicus (translated from human by orthology)
Evidence: text mining, prediction, high-throughput screens or automatic expansion of pathway diagrams; not curated as such by hand
Identifier: A0A0G2JW54

Text-mined or predicted regulation:
1. Transcription factors without a cited paper, each regulates transcription of Med26: A6IHU9, Egr1, Esr1, Ets1, Hnf4a, Mitf, Spi1, Tfap2c [PAZAR, DoRothEA confidence D]